# Ubiquinone and other terpenoid-quinone biosynthesis - Rousettus aegyptiacus (Egyptian rousette)
KEGG pathway ray00130
Organism: Rousettus aegyptiacus (Egyptian rousette) (Eukaryotes > Animals > Mammals > Chiroptera)
The steps and any description are KEGG's general ones. This genome's genes are matched to them by orthology.
Class: Metabolism > Metabolism of cofactors and vitamins

## Ubiquinone biosynthesis, eukaryotes, 4-hydroxybenzoate + polyprenyl-PP => ubiquinone (module M00128, complete in this genome)
1) 4-Hydroxybenzoate + all-trans-Polyprenyl diphosphate => 4-Hydroxy-3-polyprenylbenzoate. all-trans-Polyprenyl diphosphate + 4-Hydroxybenzoate <=> 4-Hydroxy-3-polyprenylbenzoate + Diphosphate (R05000, EC 2.5.1.39). Catalysed by 4-hydroxybenzoate polyprenyltransferase: COQ2 (107516472).
2) 4-Hydroxy-3-polyprenylbenzoate => 3,4-Dihydroxy-5-polyprenylbenzoate. 4-Hydroxy-3-polyprenylbenzoate + 2 Reduced [2Fe-2S] ferredoxin + Oxygen + 2 H+ <=> 3,4-Dihydroxy-5-polyprenylbenzoate + 2 Oxidized [2Fe-2S] ferredoxin + H2O (R08770, EC 1.14.15.45). Catalysed by 4-hydroxy-3-polyprenylbenzoate 5-hydroxylase / 2-methoxy-6-polyprenylphenol 4-hydroxylase: COQ6 (107505027).
3) 3,4-Dihydroxy-5-polyprenylbenzoate => 3-Methoxy-4-hydroxy-5-polyprenylbenzoate. 3,4-Dihydroxy-5-polyprenylbenzoate + S-Adenosyl-L-methionine <=> 3-Methoxy-4-hydroxy-5-polyprenylbenzoate + S-Adenosyl-L-homocysteine (R08771, EC 2.1.1.114). Catalysed by polyprenyldihydroxybenzoate methyltransferase / 3-demethylubiquinol 3-O-methyltransferase: COQ3 (107514366).
4) 3-Methoxy-4-hydroxy-5-polyprenylbenzoate => 2-Polyprenyl-6-methoxyphenol. 3-Methoxy-4-hydroxy-5-polyprenylbenzoate <=> 2-Polyprenyl-6-methoxyphenol + CO2 (R08772, EC 4.1.1.130). Catalysed by 4-hydroxy-3-methoxy-5-polyprenylbenzoate decarboxylase: COQ4 (107500717).
5) 2-Polyprenyl-6-methoxyphenol => 2-Methoxy-6-all-trans-polyprenyl-1,4-benzoquinol. 2-Polyprenyl-6-methoxyphenol + 2 Reduced [2Fe-2S] ferredoxin + Oxygen + 2 H+ <=> 2-Methoxy-6-all-trans-polyprenyl-1,4-benzoquinol + 2 Oxidized [2Fe-2S] ferredoxin + H2O (R13426, EC 1.14.15.46). Catalysed by 4-hydroxy-3-polyprenylbenzoate 5-hydroxylase / 2-methoxy-6-polyprenylphenol 4-hydroxylase: COQ6.
6) 2-Methoxy-6-all-trans-polyprenyl-1,4-benzoquinol => 5-Methoxy-2-methyl-3-(all-trans-polyprenyl)benzene-1,4-diol. S-Adenosyl-L-methionine + 2-Methoxy-6-all-trans-polyprenyl-1,4-benzoquinol <=> S-Adenosyl-L-homocysteine + 5-Methoxy-2-methyl-3-(all-trans-polyprenyl)benzene-1,4-diol (R09737, EC 2.1.1.201). Catalysed by 2-methoxy-6-polyprenyl-1,4-benzoquinol methylase: COQ5 (107501248).
7) 5-Methoxy-2-methyl-3-(all-trans-polyprenyl)benzene-1,4-diol <=> 2-Polyprenyl-3-methyl-6-methoxy-1,4-benzoquinone. Reaction R13456. No gene is listed for this step.
8) 2-Polyprenyl-3-methyl-6-methoxy-1,4-benzoquinone => 2-Polyprenyl-3-methyl-5-hydroxy-6-methoxy-1,4-benzoquinone. 2-Polyprenyl-3-methyl-6-methoxy-1,4-benzoquinone + NADH + Oxygen <=> 2-Polyprenyl-3-methyl-5-hydroxy-6-methoxy-1,4-benzoquinone + NAD+ + H2O (R13408, EC 1.14.13.253). Catalysed by 3-demethoxyubiquinone 3-hydroxylase (NADH): COQ7 (107516842).
9) 2-Polyprenyl-3-methyl-5-hydroxy-6-methoxy-1,4-benzoquinone <=> Ubiquinone. 2-Polyprenyl-3-methyl-5-hydroxy-6-methoxy-1,4-benzoquinone + S-Adenosyl-L-methionine <=> Ubiquinone + S-Adenosyl-L-homocysteine (R08781, EC 2.1.1.64). Catalysed by polyprenyldihydroxybenzoate methyltransferase / 3-demethylubiquinol 3-O-methyltransferase: COQ3.

## Further reactions
5-Methoxy-2-methyl-3-(all-trans-polyprenyl)benzene-1,4-diol => 3-Demethylubiquinol. 5-Methoxy-2-methyl-3-(all-trans-polyprenyl)benzene-1,4-diol + Reduced acceptor + Oxygen <=> 3-Demethylubiquinol + Acceptor + H2O (R12067, EC 1.14.99.60). Catalysed by 3-demethoxyubiquinol 3-hydroxylase: COQ7.
Phylloquinol => Vitamin K1 epoxide. Gla protein + Vitamin K1 epoxide + H2O <=> Gla protein precursor + Phylloquinol + CO2 + Oxygen (R05144, EC 4.1.1.90). Catalysed by vitamin K-dependent gamma-carboxylase: GGCX (107506180).
Vitamin K1 epoxide => Phylloquinone. Phylloquinone + Oxidized dithiothreitol + H2O <=> Vitamin K1 epoxide + Dithiothreitol (R03511, EC 1.17.4.4). Catalysed by vitamin-K-epoxide reductase (warfarin-sensitive): VKORC1 (107503984), VKORC1L1 (107507444).
Phylloquinone => Phylloquinol. Phylloquinone + NADH + H+ <=> Phylloquinol + NAD+ (R03816, EC 1.6.5.2). Catalysed by NAD(P)H dehydrogenase (quinone): NQO1 (107511925), 107514970.
Links 2-Polyprenyl-3-methyl-6-methoxy-1,4-benzoquinone and 2-Polyprenyl-3-methyl-5-hydroxy-6-methoxy-1,4-benzoquinone. 2-Polyprenyl-3-methyl-6-methoxy-1,4-benzoquinone + Reduced acceptor + Oxygen <=> 2-Polyprenyl-3-methyl-5-hydroxy-6-methoxy-1,4-benzoquinone + Acceptor + H2O (R08775, EC 1.14.13.-). Catalysed by 3-demethoxyubiquinol 3-hydroxylase: COQ7.
Menaquinol => 2,3-Epoxymenaquinone. 2,3-Epoxymenaquinone + Gla protein + H2O <=> Menaquinol + Gla protein precursor + CO2 + Oxygen (R09991, EC 4.1.1.90). Catalysed by vitamin K-dependent gamma-carboxylase: GGCX.
2,3-Epoxymenaquinone => Menaquinone. 2,3-Epoxymenaquinone + Dithiothreitol <=> Menaquinone + Oxidized dithiothreitol + H2O (R09992, EC 1.17.4.4). Catalysed by vitamin-K-epoxide reductase (warfarin-sensitive): VKORC1, VKORC1L1.
Menaquinone => Menaquinol. Menaquinone + H+ + NADH <=> Menaquinol + NAD+ (R02964, EC 1.6.5.2). Catalysed by NAD(P)H dehydrogenase (quinone): NQO1, 107514970.
L-Tyrosine => 3-(4-Hydroxyphenyl)pyruvate. L-Tyrosine + 2-Oxoglutarate <=> 3-(4-Hydroxyphenyl)pyruvate + L-Glutamate (R00734, EC 2.6.1.5). Catalysed by tyrosine aminotransferase: TAT (107520552).
3-(4-Hydroxyphenyl)pyruvate => Homogentisate. 3-(4-Hydroxyphenyl)pyruvate + Oxygen <=> Homogentisate + CO2 (R02521, EC 1.13.11.27). Catalysed by 4-hydroxyphenylpyruvate dioxygenase: HPD (107515235).
2-Hexaprenyl-3-methyl-5-hydroxy-6-methoxy-1,4-benzoquinone => Ubiquinone. 2-Hexaprenyl-3-methyl-5-hydroxy-6-methoxy-1,4-benzoquinone + S-Adenosyl-L-methionine <=> Ubiquinone-6 + S-Adenosyl-L-homocysteine (R02175, EC 2.1.1.64). Catalysed by polyprenyldihydroxybenzoate methyltransferase / 3-demethylubiquinol 3-O-methyltransferase: COQ3.
S-Adenosyl-L-methionine + 3-Demethylubiquinone-9 <=> S-Adenosyl-L-homocysteine + Ubiquinone-9 (R07235, EC 2.1.1.64). Catalysed by polyprenyldihydroxybenzoate methyltransferase / 3-demethylubiquinol 3-O-methyltransferase: COQ3.
2-Polyprenyl-6-methoxyphenol + Oxygen <=> 2-Polyprenyl-6-methoxy-1,4-benzoquinone + H2O (R08773, EC 1.14.13.-). Catalysed by 4-hydroxy-3-polyprenylbenzoate 5-hydroxylase / 2-methoxy-6-polyprenylphenol 4-hydroxylase: COQ6.
2-Polyprenyl-6-methoxy-1,4-benzoquinone + S-Adenosyl-L-methionine <=> 2-Polyprenyl-3-methyl-6-methoxy-1,4-benzoquinone + S-Adenosyl-L-homocysteine (R08774). Catalysed by 2-methoxy-6-polyprenyl-1,4-benzoquinol methylase: COQ5.

## Modules complete in this genome
Ubiquinone biosynthesis, eukaryotes, 4-hydroxybenzoate + polyprenyl-PP => ubiquinone (M00128)
